Protein translocation > nucleus > nuclear pore complex (NPC) > central subcomplex
Spirodela polyrhiza, MapMan bin assignment (MapMan store resource 545)

Identifier: 23.5.1.6
Parent bin: Protein translocation > nucleus > nuclear pore complex (NPC)
Child terms with annotated genes: Protein translocation > nucleus > nuclear pore complex (NPC) > central subcomplex > nucleoporin (NUP98) (1); Protein translocation > nucleus > nuclear pore complex (NPC) > central subcomplex > nucleoporin (NUP62) (1); Protein translocation > nucleus > nuclear pore complex (NPC) > central subcomplex > nucleoporin (NUP54) (1); Protein translocation > nucleus > nuclear pore complex (NPC) > central subcomplex > nucleoporin (NUP35) (2)

Protein translocation > nucleus > nuclear pore complex (NPC) > central subcomplex > nucleoporin (NUP98) (1):
- spipo6g0024600

Protein translocation > nucleus > nuclear pore complex (NPC) > central subcomplex > nucleoporin (NUP62) (1):
spipo23g0003200

Protein translocation > nucleus > nuclear pore complex (NPC) > central subcomplex > nucleoporin (NUP54) (1):
spipo9g0062500

Protein translocation > nucleus > nuclear pore complex (NPC) > central subcomplex > nucleoporin (NUP35) (2):
- spipo21g0036500
- spipo18g0006700
